Organism: Bacillus solimangrovi. Proteins placed by automatic annotation (unreviewed entries).

Sub-pathway: UDP-N-acetyl-alpha-D-glucosamine from N-acetyl-alpha-D-glucosamine 1-phosphate
Step 1 of 1: UDP-N-acetylglucosamine diphosphorylase (EC 2.7.7.23); glucosamine-1-phosphate N-acetyltransferase (EC 2.3.1.157). Genes: glmU (BFG57_14780, A0A1E5LEZ0)
  N-acetyl-alpha-D-glucosamine 1-phosphate + UTP + H(+) = UDP-N-acetyl-alpha-D-glucosamine + diphosphate [RHEA:13509]
  alpha-D-glucosamine 1-phosphate + acetyl-CoA = N-acetyl-alpha-D-glucosamine 1-phosphate + CoA + H(+) [RHEA:13725]

Pathway: UDP-N-acetyl-alpha-D-glucosamine biosynthesis (nucleotide-sugar biosynthesis) in Bacillus solimangrovi.
